Target: Gsdma
Organism: Mus musculus (translated from human by orthology)
Evidence: text mining, prediction, high-throughput screens or automatic expansion of pathway diagrams; not curated as such by hand
Identifier: Q9EST1
Protein name: Gasdermin-A

Text-mined or predicted regulation:
Transcription factors without a cited paper, each regulates transcription of Gsdma: Batf, Bcl11a, Bcl3, Brca1, Chd2, Ebf1, Ep300, Irf4, Mef2a, Mef2c, Nfkb1, Pax5, Rad21, Rxra, Six5, Smc3, Sp1, Spi1, Srf, Tbp, Tcf12, Usf1, Usf2, Wrnip1, Yy1, Zeb1 [ENCODE-distal]; Ctcf, Foxa1, Mitf, Tp53 [PAZAR, DoRothEA confidence D]; Egr1 [ENCODE-distal, PAZAR, DoRothEA confidence D]; Ehf [ReMap, DoRothEA confidence D]